Exchange and demand reactions in Klebsiella pneumoniae ERR2221297
Subsystem of AGORA2 Klebsiella pneumoniae ERR2221297, a genome-scale metabolic model of Klebsiella pneumoniae ERR2221297, version 2.01. It holds 1 reaction.

Boundary reactions, extracellular, both ways: mucolactone.